MapMan bin: Vesicle trafficking > post-Golgi trafficking > clathrin coated vesicle (CCV) machinery > TPLATE cargo co-adaptor complex > component TML
Species: Phyllostachys edulis
Database: MapMan bin assignment (PLAZA 5.0)
Identifier: 22.3.1.7.2
Parent bin: Vesicle trafficking > post-Golgi trafficking > clathrin coated vesicle (CCV) machinery > TPLATE cargo co-adaptor complex

Genes assigned to this bin (2):
- PH02Gene42735
- PH02Gene26238
